Pantothenate and CoA biosynthesis - Helicobacter felistomachi
KEGG pathway hfi00770
Organism: Helicobacter felistomachi (Prokaryotes > Bacteria > Campylobacterota > Helicobacter)
The steps and any description are KEGG's general ones. This genome's genes are matched to them by orthology.
Only part of this genome's gene assignments is listed here.
Class: Metabolism > Metabolism of cofactors and vitamins

[Coenzyme A biosynthesis, pantothenate => CoA (module M00120, complete in this genome)]
1) Pantothenate => D-4'-Phosphopantothenate. Reaction R03018.
2) D-4'-Phosphopantothenate => (R)-4'-Phosphopantothenoyl-L-cysteine. CTP + D-4'-Phosphopantothenate + L-Cysteine <=> CMP + Diphosphate + (R)-4'-Phosphopantothenoyl-L-cysteine (R04231, EC 6.3.2.5). Catalysed by phosphopantothenoylcysteine decarboxylase / phosphopantothenate---cysteine ligase: NHP21005_04530.
3) (R)-4'-Phosphopantothenoyl-L-cysteine => Pantetheine 4'-phosphate. (R)-4'-Phosphopantothenoyl-L-cysteine <=> Pantetheine 4'-phosphate + CO2 (R03269, EC 4.1.1.36). Catalysed by phosphopantothenoylcysteine decarboxylase / phosphopantothenate---cysteine ligase: NHP21005_04530.
4) Pantetheine 4'-phosphate <=> Dephospho-CoA. ATP + Pantetheine 4'-phosphate <=> Diphosphate + Dephospho-CoA (R03035, EC 2.7.7.3). Catalysed by pantetheine-phosphate adenylyltransferase: coaD (NHP21005_13400).
5) Dephospho-CoA => CoA. ATP + Dephospho-CoA <=> ADP + CoA (R00130, EC 2.7.1.24). Catalysed by dephospho-CoA kinase: coaE (NHP21005_16370).

[Pantothenate biosynthesis, valine/L-aspartate => pantothenate (module M00119, partly present)]
1) L-Valine <=> 3-Methyl-2-oxobutanoic acid. L-Valine + 2-Oxoglutarate <=> 3-Methyl-2-oxobutanoic acid + L-Glutamate (R01214, EC 2.6.1.42). Catalysed by branched-chain amino acid aminotransferase: ilvE (NHP21005_06540).
2) 3-Methyl-2-oxobutanoic acid => 2-Dehydropantoate. 5,10-Methylenetetrahydrofolate + 3-Methyl-2-oxobutanoic acid + H2O <=> Tetrahydrofolate + 2-Dehydropantoate (R01226, EC 2.1.2.11). Catalysed by 3-methyl-2-oxobutanoate hydroxymethyltransferase: panB (NHP21005_01310).
3) 2-Dehydropantoate <=> (R)-Pantoate. Reaction R02472.
4) New starting compound: L-Aspartate => beta-Alanine. L-Aspartate <=> beta-Alanine + CO2 (R00489, EC 4.1.1.11). Catalysed by aspartate 1-decarboxylase: panD (NHP21005_17680).
5) (R)-Pantoate + beta-Alanine => Pantothenate. ATP + (R)-Pantoate + beta-Alanine <=> AMP + Diphosphate + Pantothenate (R02473, EC 6.3.2.1). Catalysed by pantoate--beta-alanine ligase: panC (NHP21005_01520).

[Further reactions]
* CoA + Apo-[acyl-carrier protein] => Acyl-carrier protein + Adenosine 3',5'-bisphosphate. CoA + Apo-[acyl-carrier protein] <=> Adenosine 3',5'-bisphosphate + Acyl-carrier protein (R01625, EC 2.7.8.7). Catalysed by holo-[acyl-carrier protein] synthase: acpS (NHP21005_05200).
* (S)-2-Acetolactate => (R)-2,3-Dihydroxy-3-methylbutanoate. (R)-2,3-Dihydroxy-3-methylbutanoate + NADP+ <=> (S)-2-Acetolactate + NADPH + H+ (R04439, EC 1.1.1.86). Catalysed by ketol-acid reductoisomerase: ilvC (NHP21005_03410).

[Modules complete in this genome]
* Coenzyme A biosynthesis, pantothenate => CoA (M00120)
